# ADAM11
Organism: Bos taurus

Ligands in cell-cell communication lists:
LGI1 (Leucine-rich glioma-inactivated protein 1): listed by ConnectomeDB2025; inferred from the human pair; PMID 18974846
LGI2: listed by ConnectomeDB2025; inferred from the human pair; PMID 20220021
LGI4: listed by ConnectomeDB2025; inferred from the human pair; PMID 18974846, 20220021